Phenylacetate degradation in Biomaibacter acetigenes

Class: Aromatic compound metabolism. Proteins placed by automatic annotation (unreviewed entries).

Member: phenylacetate--CoA ligase (EC 6.2.1.30). Genes: D2962_15095 (A0A3G2R8N4), D2962_15110 (A0A3G2R9P6)
  2-phenylacetate + ATP + CoA = phenylacetyl-CoA + AMP + diphosphate [RHEA:20956]
